Organism: Xaviernesmea oryzae. Proteins placed by automatic annotation (unreviewed entries).

Member: lipid IVA 3-deoxy-D-manno-octulosonic acid transferase (EC 2.4.99.12). Genes: BJF93_18190 (A0A1Q9ATH7)
  lipid IVA (E. coli) + CMP-3-deoxy-beta-D-manno-octulosonate = alpha-Kdo-(2->6)-lipid IVA (E. coli) + CMP + H(+) [RHEA:28066]

Pathway: LPS core biosynthesis (bacterial outer membrane biogenesis) in Xaviernesmea oryzae.
